Molybdopterin biosynthesis in Desulfurococcaceae archaeon MEX13E-LK6-19

Genome GCA_029637525.1 (Crenarchaeota); 11 of 12 orthologous groups present.

- ModA, ABC-type molybdate transport system, periplasmic component (COG0725): J4526_07155 (WFO74844.1, 285 aa), J4526_07180 (WFO76373.1, 334 aa)
- ModB, ABC-type molybdate transport system, permease component (COG4149): J4526_07150 (WFO74843.1, 260 aa)
- MoaA, GTP 3',8-cyclase MoaA (COG2896; EC 4.1.99.22): J4526_06360 (WFO74700.1, 308 aa)
- MoaC, Molybdenum cofactor biosynthesis enzyme MoaC (COG0315; EC 4.6.1.17): J4526_06345 (WFO76359.1, 145 aa)
- MoaE, Molybdopterin synthase catalytic subunit MoaE (COG0314; EC 2.8.1.12): J4526_04305 (WFO76066.1, 152 aa)
- MoaD, Molybdopterin synthase sulfur carrier subunit MoaD (COG1977; EC 2.8.1.12): J4526_00625 (WFO75439.1, 90 aa), J4526_02495 (WFO75753.1, 89 aa), J4526_04300 (WFO76065.1, 83 aa), J4526_04385 (WFO76080.1, 87 aa)
- MobA, Molybdopterin-guanine dinucleotide biosynthesis protein A (COG0746; EC 2.7.7.77): J4526_05870 (WFO74608.1, 208 aa)
- MobB, Molybdopterin-guanine dinucleotide biosynthesis adapter protein (COG1763): J4526_09215 (WFO75231.1, 266 aa)
- ThiF, Molybdopterin biosynthesis adenylyltransferase (COG0476; EC 2.7.7.80): J4526_04365 (WFO76077.1, 246 aa), J4526_07480 (WFO74904.1, 283 aa)
- MoeA, Molybdopterin Mo-transferase (COG0303; EC 2.10.1.1): J4526_00125 (WFO75353.1, 665 aa), J4526_00135 (WFO75355.1, 414 aa), J4526_06270 (WFO74684.1, 430 aa)
- MoaB, Molybdopterin adenylyltransferase MoaB/MogA (COG0521; EC 2.7.7.75): J4526_00140 (WFO76252.1, 164 aa)
Not found in this genome: ModC (COG4148)
